Biotin-Carboxyl Carrier Protein Assembly (SMP0361595)

Organism: Campylobacter upsaliensis JV21
Category: Metabolite Pathway / Metabolic
Propagated by homology from SMP0002079

Summary
The assembly of a biotin-carboxyl carrier protein starts with a biotin carboxyl carrier protein monomer interacting with an ATP, and a biotin through a biotin -acetyl-coa-carboxylase ligase resulting in the release of a hydrogen ion, an AMP, a diphosphate and a biotynylated BCCP monomer. The latter compound reacts spontaneously to create a biotinylated BCCP dimer. This compound in turn reacts with a hydrogen carbonate and an ATP driven biotin carboxylase resulting in the release of ADP, a hydrogen Ion , a phosphate and a carboxylated biotinylated BCCP dimer. This complex can be degraded by reacting with water, an acetyl0CoA, and an ATP driven acetyl-CoA carboxyltransferase resulting in the release of a hydrogen ion, a phosphate, an ADP, a malonyl-CoA and a biotynylated BCCP dimer

Reactions among these elements
1. Adenosine triphosphate + Biotin + Biotin-Carboxyl Carrying Protein => Hydrogen Ion + Adenosine monophosphate + Pyrophosphate + Biotinylated [BCCP monomer]; catalysed by biotin-[acetyl-CoA carboxylase] synthetase
2. Biotinylated [BCCP monomer] => a biotinylated [BCCP dimer]

Proteins
Acetyl-coenzyme A carboxylase carboxyl transferase subunit alpha; Acetyl-coenzyme A carboxylase carboxyl transferase subunit beta; Biotin carboxylase; Biotin carboxyl carrier protein of acetyl-CoA carboxylase

Genes in the diagram
HMPREF9400_1492, accA, accD, accC2, oadA

Compounds and other labels in the diagram
a biotinylated [BCCP dimer]; Acetyl-CoA; Adenosine diphosphate; Adenosine monophosphate; Adenosine triphosphate; Biotin; Biotin-Carboxyl Carrying Protein; Biotinylated [BCCP monomer]; carboxylated-biotinylated [BCCP dimer]; Hydrogen carbonate; Hydrogen Ion; Malonyl-CoA; Phosphate; Pyrophosphate; Water